Pathway: Starch and sucrose metabolism - Weissella confusa
KEGG pathway wcf00500
Organism: Weissella confusa (Prokaryotes > Bacteria > Bacilli > Weissella)
The steps and any description are KEGG's general ones. This genome's genes are matched to them by orthology.
Class: Metabolism > Carbohydrate metabolism

## Glycogen biosynthesis, glucose-1P => glycogen/starch (module M00854, complete in this genome)
1) D-Glucose 1-phosphate => UDP-glucose. UTP + D-Glucose 1-phosphate <=> Diphosphate + UDP-glucose (R00289, EC 2.7.7.9). Catalysed by UTP--glucose-1-phosphate uridylyltransferase: galU (C6P13_08005).
2) UDP-glucose => Amylose. Reaction R00292. No gene is listed for this step.
3) From the substrate of step 1: D-Glucose 1-phosphate => ADP-glucose. ATP + D-Glucose 1-phosphate <=> Diphosphate + ADP-glucose (R00948, EC 2.7.7.27). Catalysed by glucose-1-phosphate adenylyltransferase: glgD (C6P13_10060), C6P13_10065.
4) ADP-glucose => Amylose. ADP-glucose + Amylose <=> ADP + Amylose (R02421, EC 2.4.1.21). Catalysed by starch synthase: C6P13_10055.
5) Amylose <=> Starch (R02110, EC 2.4.1.18). Catalysed by 1,4-alpha-glucan branching enzyme: C6P13_10070.

## Glycogen degradation, glycogen => glucose-6P (module M00855, partly present)
1) Starch => D-Glucose 1-phosphate. Starch + Orthophosphate <=> Amylose + D-Glucose 1-phosphate (R02111, EC 2.4.1.1). Catalysed by glycogen phosphorylase: C6P13_10050.
2) D-Glucose 1-phosphate <=> D-Glucose 6-phosphate (R08639, EC 5.4.2.2). Catalysed by phosphoglucomutase: C6P13_07415.

## Further reactions
  D-Glucose => D-Glucose 6-phosphate. ATP + D-Glucose <=> ADP + D-Glucose 6-phosphate (R00299, EC 2.7.1.2). Catalysed by glucokinase: C6P13_02205.
  beta-D-Glucose 1-phosphate <=> D-Glucose 6-phosphate (R11310, EC 5.4.2.6). Catalysed by beta-phosphoglucomutase: pgmB (C6P13_07205).
  D-Glucose 6-phosphate <=> D-Fructose 6-phosphate (R00771, EC 5.3.1.9). Catalysed by glucose-6-phosphate isomerase: C6P13_08125.
  Cellobiose => D-Glucose. Cellobiose + H2O <=> 2 D-Glucose (R00306, EC 3.2.1.21). Catalysed by beta-glucosidase: C6P13_02295.
  Cellobiose => 6-Phospho-beta-D-glucosyl-(1,4)-D-glucose. Protein N(pi)-phospho-L-histidine + Cellobiose <=> Protein histidine + 6-Phospho-beta-D-glucosyl-(1,4)-D-glucose (R11172, EC 2.7.1.205). Catalysed by cellobiose PTS system EIIA component: C6P13_03675; cellobiose PTS system EIIB component: C6P13_05030, C6P13_03670; cellobiose PTS system EIIC component: C6P13_10095, C6P13_07690, C6P13_03685.
  6-Phospho-beta-D-glucosyl-(1,4)-D-glucose => D-Glucose 6-phosphate + D-Glucose. 6-Phospho-beta-D-glucosyl-(1,4)-D-glucose + H2O <=> D-Glucose + D-Glucose 6-phosphate (R00839, EC 3.2.1.86). Catalysed by 6-phospho-beta-glucosidase: C6P13_08465, C6P13_05735, C6P13_04485, C6P13_04840, C6P13_03665, C6P13_03680.
  Cellodextrin => Cellobiose + D-Glucose. Cellodextrin + (n-2) H2O <=> (n-2) D-Glucose + Cellobiose (R02887, EC 3.2.1.21). Catalysed by beta-glucosidase: C6P13_02295.
  Starch <=> Dextrin + Maltose (R02112, EC 3.2.1.133). Catalysed by cyclomaltodextrinase / maltogenic alpha-amylase / neopullulanase: C6P13_07215.
  Maltose => D-Glucose + beta-D-Glucose 1-phosphate. Maltose + Orthophosphate <=> D-Glucose + beta-D-Glucose 1-phosphate (R01555, EC 2.4.1.8). Catalysed by maltose phosphorylase: C6P13_07210.
  Cyclomaltodextrin => Maltodextrin. Cyclomaltodextrin + H2O <=> Maltodextrin (R03122, EC 3.2.1.54). Catalysed by cyclomaltodextrinase / maltogenic alpha-amylase / neopullulanase: C6P13_07215.
  Maltodextrin => Maltose. Maltodextrin + H2O <=> Maltose (R11262, EC 3.2.1.133). Catalysed by cyclomaltodextrinase / maltogenic alpha-amylase / neopullulanase: C6P13_07215.
  Sucrose => D-Glucose + D-Fructose. Sucrose + H2O <=> D-Fructose + D-Glucose (R00801, EC 3.2.1.26). Catalysed by beta-fructofuranosidase: C6P13_04395.
  D-Fructose => D-Fructose 6-phosphate. ATP + D-Fructose <=> ADP + D-Fructose 6-phosphate (R00760, EC 2.7.1.4). Catalysed by fructokinase: C6P13_00520.
  Sucrose => Sucrose 6-phosphate. Sucrose + Protein N(pi)-phospho-L-histidine <=> Sucrose 6-phosphate + Protein histidine (R00811, EC 2.7.1.211). Catalysed by sucrose PTS system EIIBCA or EIIBC component: C6P13_04390.
  Sucrose 6-phosphate => D-Fructose + D-Glucose 6-phosphate. Sucrose 6-phosphate + H2O <=> D-Fructose + D-Glucose 6-phosphate (R03921, EC 3.2.1.26). Catalysed by beta-fructofuranosidase: C6P13_04395.
  beta-D-Glucoside => D-Glucose. beta-D-Glucoside + H2O <=> D-Glucose + ROH (R03527, EC 3.2.1.21). Catalysed by beta-glucosidase: C6P13_02295.

## Modules complete in this genome
  Glycogen biosynthesis, glucose-1P => glycogen/starch (M00854)
